Organism: Triticum turgidum
Source: MapMan bin assignment (PLAZA 5.0)

Genes assigned to this bin (4):
TRITD1Bv1G143250, TRITD5Av1G252840, TRITD4Bv1G202920, TRITD1Av1G156680

MapMan bin: RNA processing > pre-mRNA splicing > spliceosome assembly and disassembly > RNA helicase activities > RNA helicase (Prp2)
Identifier: 16.2.7.1.5
Parent bin: RNA processing > pre-mRNA splicing > spliceosome assembly and disassembly > RNA helicase activities
